Organism: Metschnikowia aff. pulcherrima. Proteins placed by automatic annotation (unreviewed entries).

Sub-pathway: NAD(+) from nicotinamide D-ribonucleotide
Step 1 of 1: nicotinamide-nucleotide adenylyltransferase (EC 2.7.7.1). Genes: MPUL0B11740 (METSCH_B11740, A0A4P6XL27)
  beta-nicotinamide D-ribonucleotide + ATP + H(+) = diphosphate + NAD(+) [RHEA:21360]

Sub-pathway: nicotinate D-ribonucleotide from nicotinate
Step 1 of 1: nicotinate phosphoribosyltransferase (EC 6.3.4.21). Genes: MPUL0B12250 (METSCH_B12250, A0A4P6XL74)
  5-phospho-alpha-D-ribose 1-diphosphate + nicotinate + ATP + H2O = nicotinate beta-D-ribonucleotide + ADP + phosphate + diphosphate [RHEA:36163]

Sub-pathway: quinolinate from L-kynurenine
Step 1 of 3: kynurenine 3-monooxygenase (EC 1.14.13.9). Genes: MPUL0A11010 (METSCH_A11010, A0A4P6XIM7)
  L-kynurenine + NADPH + O2 + H(+) = 3-hydroxy-L-kynurenine + NADP(+) + H2O [RHEA:20545]
Step 2 of 3: kynureninase (EC 3.7.1.3). Genes: MPUL0B10200 (METSCH_B10200, A0A4P6XP53)
  3-hydroxy-L-kynurenine + H2O = 3-hydroxyanthranilate + L-alanine + H(+) [RHEA:25143]
  L-kynurenine + H2O = anthranilate + L-alanine + H(+) [RHEA:16813]
Step 3 of 3: 3-hydroxyanthranilate 3,4-dioxygenase (EC 1.13.11.6). Genes: MPUL0D04180 (METSCH_D04180, A0A4P6XT62)
  3-hydroxyanthranilate + O2 = (2Z,4Z)-2-amino-3-carboxymuconate 6-semialdehyde [RHEA:17953]

Sub-pathway: nicotinate D-ribonucleotide from quinolinate
Step 1 of 1: nicotinate-nucleotide diphosphorylase (carboxylating) (EC 2.4.2.19). Genes: MPUL0B00710 (METSCH_B00710, A0A4P6XI90)
  nicotinate beta-D-ribonucleotide + CO2 + diphosphate = quinolinate + 5-phospho-alpha-D-ribose 1-diphosphate + 2 H(+) [RHEA:12733]

Sub-pathway: deamido-NAD(+) from nicotinate D-ribonucleotide
Step 1 of 1: nicotinate-nucleotide adenylyltransferase (EC 2.7.7.18); nicotinamide-nucleotide adenylyltransferase (EC 2.7.7.1). Genes: MPUL0B01960 (METSCH_B01960, A0A4P6XIA4)
  nicotinate beta-D-ribonucleotide + ATP + H(+) = deamido-NAD(+) + diphosphate [RHEA:22860]
  beta-nicotinamide D-ribonucleotide + ATP + H(+) = diphosphate + NAD(+) [RHEA:21360]

Sub-pathway: NAD(+) from deamido-NAD(+) (L-Gln route)
Step 1 of 1: NAD(+) synthase (glutamine-hydrolyzing) (EC 6.3.5.1). Genes: MPUL0B11030 (METSCH_B11030, A0A4P6XM34)
  deamido-NAD(+) + L-glutamine + ATP + H2O = L-glutamate + AMP + diphosphate + NAD(+) + H(+) [RHEA:24384]

Pathway: NAD(+) biosynthesis (cofactor biosynthesis) in Metschnikowia aff. pulcherrima.
